Organism: Moraxella porci DSM 25326. Proteins placed by automatic annotation (unreviewed entries).

Sub-pathway: D-glyceraldehyde 3-phosphate and glycerone phosphate from D-glucose
Step 2 of 4: glucose-6-phosphate isomerase (EC 5.3.1.9). Genes: pgi (B0681_03290, A0A1T0CV09)
  alpha-D-glucose 6-phosphate = beta-D-fructose 6-phosphate [RHEA:11816]
Step 4 of 4: fructose-bisphosphate aldolase (EC 4.1.2.13). Genes: B0681_02200 (A0A1T0CWT9)
  beta-D-fructose 1,6-bisphosphate = D-glyceraldehyde 3-phosphate + dihydroxyacetone phosphate [RHEA:14729]

Sub-pathway: D-glyceraldehyde 3-phosphate from glycerone phosphate
Step 1 of 1: triose-phosphate isomerase (EC 5.3.1.1). Genes: tpiA (B0681_03155, A0A1T0CVI4)
  D-glyceraldehyde 3-phosphate = dihydroxyacetone phosphate [RHEA:18585]

Sub-pathway: pyruvate from D-glyceraldehyde 3-phosphate
Step 2 of 5: phosphoglycerate kinase (EC 2.7.2.3). Genes: pgk (B0681_02190, A0A1T0CWI1)
  (2R)-3-phosphoglycerate + ATP = (2R)-3-phospho-glyceroyl phosphate + ADP [RHEA:14801]
Step 3 of 5: phosphoglycerate mutase (2,3-diphosphoglycerate-dependent) (EC 5.4.2.11); phosphoglycerate mutase (2,3-diphosphoglycerate-independent) (EC 5.4.2.12). Genes: gpmI (B0681_01995, A0A1T0CWZ2)
  (2R)-2-phosphoglycerate = (2R)-3-phosphoglycerate [RHEA:15901]
Step 4 of 5: phosphopyruvate hydratase (EC 4.2.1.11). Genes: eno (B0681_00375, A0A1T0CVN6)
  (2R)-2-phosphoglycerate = phosphoenolpyruvate + H2O [RHEA:10164]

Pathway: glycolysis (carbohydrate degradation) in Moraxella porci DSM 25326.
